A KEGG organism pathway
Organism: Empedobacter falsenii (Prokaryotes > Bacteria > Bacteroidota > Empedobacter)
Derived from the reference map by orthology, which does not show that the pathway is active here.
Only part of this genome's gene assignments is listed here.

Reaction sequence 1 (genes listed for only part of it)
(1) Phenylacetic acid => Phenylacetyl-CoA. ATP + Phenylacetic acid + CoA <=> AMP + Diphosphate + Phenylacetyl-CoA (R02539, EC 6.2.1.30). Catalysed by phenylacetate-CoA ligase: FH779_08180, FH779_11605.
(2) Phenylacetyl-CoA => 2-(1,2-Epoxy-1,2-dihydrophenyl)acetyl-CoA. Phenylacetyl-CoA + Oxygen + NADPH + H+ <=> 2-(1,2-Epoxy-1,2-dihydrophenyl)acetyl-CoA + H2O + NADP+ (R09838, EC 1.14.13.149). Catalysed by ring-1,2-phenylacetyl-CoA epoxidase subunit PaaA: paaA (FH779_08195); ring-1,2-phenylacetyl-CoA epoxidase subunit PaaC: paaC (FH779_08205); ring-1,2-phenylacetyl-CoA epoxidase subunit PaaD: paaJ (FH779_08210).
(3) 2-(1,2-Epoxy-1,2-dihydrophenyl)acetyl-CoA <=> 2-Oxepin-2(3H)-ylideneacetyl-CoA (R09837, EC 5.3.3.18). Catalysed by 2-(1,2-epoxy-1,2-dihydrophenyl)acetyl-CoA isomerase: FH779_08215.
(4) 2-Oxepin-2(3H)-ylideneacetyl-CoA => 3-Oxo-5,6-dehydrosuberyl-CoA semialdehyde. 2-Oxepin-2(3H)-ylideneacetyl-CoA + H2O <=> 3-Oxo-5,6-dehydrosuberyl-CoA semialdehyde (R09836, EC 3.3.2.12). Catalysed by oxepin-CoA hydrolase / 3-oxo-5,6-dehydrosuberyl-CoA semialdehyde dehydrogenase: paaZ (FH779_08240).
(5) 3-Oxo-5,6-dehydrosuberyl-CoA semialdehyde => 3-Oxo-5,6-dehydrosuberyl-CoA. 3-Oxo-5,6-dehydrosuberyl-CoA semialdehyde + NADP+ + H2O <=> 3-Oxo-5,6-dehydrosuberyl-CoA + NADPH + H+ (R09820, EC 1.2.1.91). Catalysed by oxepin-CoA hydrolase / 3-oxo-5,6-dehydrosuberyl-CoA semialdehyde dehydrogenase: paaZ.
(6) 3-Oxo-5,6-dehydrosuberyl-CoA => 5-Carboxy-2-pentenoyl-CoA. 3-Oxo-5,6-dehydrosuberyl-CoA + CoA <=> 5-Carboxy-2-pentenoyl-CoA + Acetyl-CoA (R09839, EC 2.3.1.223). Catalysed by 2-(1,2-epoxy-1,2-dihydrophenyl)acetyl-CoA isomerase: FH779_08215.
(7) 5-Carboxy-2-pentenoyl-CoA => (3S)-3-Hydroxyadipyl-CoA. Reaction R06942.
(8) (3S)-3-Hydroxyadipyl-CoA => 3-Oxoadipyl-CoA. (3S)-3-Hydroxyadipyl-CoA + NAD+ <=> 3-Oxoadipyl-CoA + NADH + H+ (R06941, EC 1.1.1.157). Catalysed by 3-hydroxybutyryl-CoA dehydrogenase: FH779_08220, FH779_14655.
(9) 3-Oxoadipyl-CoA => Succinyl-CoA. Reaction R00829.

Further reactions
- 2-Hydroxy-6-ketononatrienedioate => 2-Hydroxy-2,4-pentadienoate. 2-Hydroxy-6-ketononatrienedioate + H2O <=> 2-Hydroxy-2,4-pentadienoate + Fumarate (R06789, EC 3.7.1.14). Catalysed by 2-hydroxy-6-oxonona-2,4-dienedioate hydrolase: FH779_14075.
- 2-Hydroxy-6-oxonona-2,4-diene-1,9-dioate => Succinate + 2-Hydroxy-2,4-pentadienoate. 2-Hydroxy-2,4-pentadienoate + Succinate <=> 2-Hydroxy-6-oxonona-2,4-diene-1,9-dioate + H2O (R02603, EC 3.7.1.14). Catalysed by 2-hydroxy-6-oxonona-2,4-dienedioate hydrolase: FH779_14075.
- Phenylacetyl-CoA => Phenylacetic acid. Phenylacetyl-CoA + H2O <=> Phenylacetic acid + CoA (R09840, EC 3.1.2.-). Catalysed by acyl-CoA thioesterase: paaI (FH779_08225).
- Phenylpyruvate <=> L-Phenylalanine. L-Phenylalanine + 2-Oxoglutarate <=> Phenylpyruvate + L-Glutamate (R00694, EC 2.6.1.1, 2.6.1.9). Catalysed by aspartate aminotransferase: FH779_06055, FH779_14645; histidinol-phosphate aminotransferase: hisC (FH779_15325).
- Phenylpyruvate => 2-Hydroxyphenylacetate. Phenylpyruvate + Oxygen <=> 2-Hydroxyphenylacetate + CO2 (R01372, EC 1.13.11.27). Catalysed by 4-hydroxyphenylpyruvate dioxygenase: hppD (FH779_05810), hppD (FH779_08155).
- L-Phenylalanine => 2-Phenylacetamide. L-Phenylalanine + Oxygen <=> 2-Phenylacetamide + CO2 (R00698, EC 1.11.1.21). Catalysed by catalase-peroxidase: katG (FH779_03685).

Name of this pathway: Phenylalanine metabolism - Empedobacter falsenii
KEGG pathway efal00360
Class: Metabolism > Amino acid metabolism
